# Lipid metabolism > glycerolipid biosynthesis > phosphatidylethanolamine > mitochondrial phosphatidylserine decarboxylation pathway > phosphatidylserine-transfer-dependent route > UPS2-Mdm35 phospholipid transfer complex > component Mdm35

Organism: Selaginella moellendorffii
Source: MapMan bin assignment (PLAZA 5.0)

Genes assigned to this bin (1):
- SMO361G0717

Identifier: 5.2.4.3.1.1.2
Parent bin: Lipid metabolism > glycerolipid biosynthesis > phosphatidylethanolamine > mitochondrial phosphatidylserine decarboxylation pathway > phosphatidylserine-transfer-dependent route > UPS2-Mdm35 phospholipid transfer complex
